A KEGG organism pathway
Organism: Marmota marmota marmota (Alpine marmot) (Eukaryotes > Animals > Mammals > Rodents)
Projected from a reference pathway through KEGG orthologs, so not all of it need apply to this organism.

## Interactions and regulation (reference wiring, genes placed by orthology)
* Key: -> activation, -| inhibition, => induced expression, =| repressed expression, --- binding, -+- dissociation, ..> indirect effect, -/- lost interaction, ... state change.
* Egf group (Egf, Pdgfa, Pdgfc, Pdgfd) -> Egfr/Pdgfra/Pdgfrb
* Egfr/Pdgfra/Pdgfrb -> Grb2; Pik3cb group (Pik3cb, Pik3ca, Pik3cd, Pik3r1, Pik3r3, Pik3r2)
* Grb2 -> Sos1/Sos2
* Sos1/Sos2 -> Hras/Kras/Nras
* Hras/Kras/Nras -> Raf1; Ralgds
* Hras/Kras/Nras -> Pld1/Pld2; Plcg1 (indirect effect)
* Raf1 -> Pld1/Pld2; Chka/Chkb (indirect effect)
* Raf1 -> Map2k1/Map2k2 (phosphorylation)
* Map2k1/Map2k2 -> Mapk3/Mapk1 (phosphorylation)
* Mapk3/Mapk1 -| Pcyt1a/Pcyt1b (phosphorylation)
* Mapk3/Mapk1 => Pla2g4d group (Pla2g4d, Pla2g4e, Pla2g4f, Pla2g4b, Pla2g4a, Pla2g4c)
* Ralgds -> Mapk8 group (Mapk8, Mapk10, Mapk9, 107144171 [JNK])
* Ralgds -> Pld1/Pld2; Chka/Chkb (indirect effect)
* Mapk8 group -| Pcyt1a/Pcyt1b (phosphorylation)
* Mapk8 group => Pla2g4d group
* Pik3cb group -> Phosphatidylinositol-3,4,5-trisphosphate
* Pik3cb group -> Chka/Chkb; Pld1/Pld2 (indirect effect)
* Phosphatidylinositol-3,4,5-trisphosphate -> Pdpk1
* Pdpk1 -> Akt3/Akt1/Akt2
* Akt3/Akt1/Akt2 -| Tsc1/Tsc2 (phosphorylation)
* Rheb -> Mtor
* Mtor -> Rps6kb1/Rps6kb2 (phosphorylation)
* Mtor -| Eif4ebp1/107151960 [EIF4EBP1] (phosphorylation)
* Sp1 -> Slc5a7 group (Slc5a7, Slc44a1, Slc44a4, Slc44a2, Slc44a5, Slc44a3, Slc22a2, Slc22a3, Slc22a4, Slc22a5, 107153111 [SLC22A1]) (indirect effect)
* Hif1a -> Chka/Chkb (indirect effect)
* Phosphatidate -> Raf1; Mtor; Pip5k1b/Pip5k1a/Pip5k1c; Rac1/Rac3
* Rac1/Rac3 -> Wasf1/Wasf2/107136065 [WASF1] (indirect effect)
* Pip5k1b/Pip5k1a/Pip5k1c -> Was (indirect effect)
* Jun/Fos -> Chka/Chkb (indirect effect)
* Sp1 -> Pld1/Pld2 (indirect effect)
* Sp1 -> Pcyt1a/Pcyt1b (indirect effect)
* Diacylglycerol -> Prkca/Prkcb/Prkcg

## Genes
* Pip5k1b (107148198): phosphatidylinositol 4-phosphate 5-kinase type-1 beta isoform X1 [K00889; EC 2.7.1.68]
* Pip5k1a (107156812): phosphatidylinositol 4-phosphate 5-kinase type-1 alpha isoform X1 [K00889; EC 2.7.1.68]
* Pip5k1c (107157438): phosphatidylinositol 4-phosphate 5-kinase type-1 gamma [K00889; EC 2.7.1.68]
* Dgkz (107135792): diacylglycerol kinase zeta isoform X4 [K00901; EC 2.7.1.107]
* Dgkd (107138811): diacylglycerol kinase delta isoform X1 [K00901; EC 2.7.1.107]
* Dgkq (107139064): diacylglycerol kinase theta isoform X3 [K00901; EC 2.7.1.107]
* Dgka (107140191): diacylglycerol kinase alpha isoform X3 [K00901; EC 2.7.1.107]
* Dgkh (107141072): diacylglycerol kinase eta isoform X4 [K00901; EC 2.7.1.107]
* Dgki (107149128): diacylglycerol kinase iota isoform X1 [K00901; EC 2.7.1.107]
* Dgke (107150420): LOW QUALITY PROTEIN: diacylglycerol kinase epsilon [K00901; EC 2.7.1.107]
* Dgkb (107152642): diacylglycerol kinase beta isoform X1 [K00901; EC 2.7.1.107]
* Dgkg (107154348): diacylglycerol kinase gamma isoform X1 [K00901; EC 2.7.1.107]
* Dgkk (107159807): diacylglycerol kinase kappa [K00901; EC 2.7.1.107]
* Pik3cb (107143149): phosphatidylinositol 4,5-bisphosphate 3-kinase catalytic subunit beta isoform isoform X1 [K00922; EC 2.7.1.153]
* Pik3ca (107149519): phosphatidylinositol 4,5-bisphosphate 3-kinase catalytic subunit alpha isoform [K00922; EC 2.7.1.153]
* Pik3cd (107155522): phosphatidylinositol 4,5-bisphosphate 3-kinase catalytic subunit delta isoform isoform X1 [K00922; EC 2.7.1.153]
* Pcyt1a (107143204): choline-phosphate cytidylyltransferase A [K00968; EC 2.7.7.15]
* Pcyt1b (107144279): choline-phosphate cytidylyltransferase B isoform X1 [K00968; EC 2.7.7.15]
* Chpt1 (107139969): cholinephosphotransferase 1 isoform X1 [K00994; EC 2.7.8.2]
* Plpp3 (107141723): phospholipid phosphatase 3 isoform X1 [K01080; EC 3.1.3.4, 3.1.3.113, 3.1.3.114, 3.1.3.115]
* Plpp1 (107151884): phospholipid phosphatase 1 isoform X4 [K01080; EC 3.1.3.4, 3.1.3.113, 3.1.3.114, 3.1.3.115]
* Plpp2 (107157386): phospholipid phosphatase 2 [K01080; EC 3.1.3.4, 3.1.3.113, 3.1.3.114, 3.1.3.115]
* Pld1 (107149483): phospholipase D1 isoform X1 [K01115; EC 3.1.4.4]
* Pld2 (107159403): phospholipase D2 isoform X1 [K01115; EC 3.1.4.4]
* Plcg1 (107138082): 1-phosphatidylinositol 4,5-bisphosphate phosphodiesterase gamma-1 [K01116; EC 3.1.4.11]
* Pik3r1 (107139438): phosphatidylinositol 3-kinase regulatory subunit alpha isoform X2 [K02649]
* Pik3r3 (107141811): phosphatidylinositol 3-kinase regulatory subunit gamma [K02649]
* Pik3r2 (107145061): phosphatidylinositol 3-kinase regulatory subunit beta [K02649]
* Prkca (107158309): protein kinase C alpha type [K02677; EC 2.7.11.13]
* Hras (107157108): GTPase HRas isoform X1 [K02833]
* Sos1 (107137015): son of sevenless homolog 1 [K03099]
* Sos2 (107143517): son of sevenless homolog 2 [K03099]
* Egf (107141390): LOW QUALITY PROTEIN: pro-epidermal growth factor [K04357]
* Pdgfa (107155905): platelet-derived growth factor subunit A [K04359]
* Egfr (107146095): epidermal growth factor receptor isoform X1 [K04361; EC 2.7.10.1]
* Pdgfra (107139238): platelet-derived growth factor receptor alpha [K04363; EC 2.7.10.1]
* Grb2 (107157785): growth factor receptor-bound protein 2 [K04364]
* Raf1 (107150090): RAF proto-oncogene serine/threonine-protein kinase isoform X2 [K04366; EC 2.7.11.1]
* Map2k1 (107138000): dual specificity mitogen-activated protein kinase kinase 1 isoform X1 [K04368; EC 2.7.12.2]
* Map2k2 (107157283): dual specificity mitogen-activated protein kinase kinase 2 [K04369; EC 2.7.12.2]
* Mapk3 (107146562): mitogen-activated protein kinase 3 [K04371; EC 2.7.11.24]
* Mapk1 (107154676): mitogen-activated protein kinase 1 [K04371; EC 2.7.11.24]
* Fos (107149351): protein c-Fos [K04379]
* Rac1 (107155970): ras-related C3 botulinum toxin substrate 1 isoform X2 [K04392]
* 107144171: LOW QUALITY PROTEIN: mitogen-activated protein kinase 8-like [K04440; EC 2.7.11.24]
* Mapk8 (107153372): mitogen-activated protein kinase 8 isoform X1 [K04440; EC 2.7.11.24]
* Mapk10 (107153644): mitogen-activated protein kinase 10 isoform X1 [K04440; EC 2.7.11.24]
* Mapk9 (107159793): mitogen-activated protein kinase 9 isoform X1 [K04440; EC 2.7.11.24]
* Jun (107141712): transcription factor Jun [K04448]
* Akt3 (107140468): RAC-gamma serine/threonine-protein kinase isoform X2 [K04456; EC 2.7.11.1]
* Akt1 (107151082): RAC-alpha serine/threonine-protein kinase isoform X1 [K04456; EC 2.7.11.1]
* Akt2 (107151462): RAC-beta serine/threonine-protein kinase isoform X1 [K04456; EC 2.7.11.1]
* Sp1 (107148811): transcription factor Sp1 isoform X1 [K04684]
* Rps6kb1 (107150382): ribosomal protein S6 kinase beta-1 isoform X1 [K04688; EC 2.7.11.1]
* Rps6kb2 (107157003): ribosomal protein S6 kinase beta-2 isoform X1 [K04688; EC 2.7.11.1]
* Pdgfrb (107154281): platelet-derived growth factor receptor beta [K05089; EC 2.7.10.1]
* Pdgfc (107141288): platelet derived growth factor C/D [K05450]
* Pdgfd (107145711): platelet derived growth factor C/D [K05450]
* Was (107159819): wiskott-Aldrich syndrome protein [K05747]
* Wasf2 (107142070): WAS protein family, member 2 [K05748]
* 107136065: WAS protein family, member 1 [K05753]
* Wasf1 (107154480): WAS protein family, member 1 [K05753]
* Lypla1 (107142391): acyl-protein thioesterase 1 isoform X2 [K06128; EC 3.1.1.5]
* Pdpk1 (107146703): 3-phosphoinositide-dependent protein kinase 1 [K06276; EC 2.7.11.1]
* Slc44a1 (107147729): choline transporter-like protein 1 isoform X1 [K06515]
* Mtor (107155502): serine/threonine-protein kinase mTOR [K07203; EC 2.7.11.1]
* 107151960: eukaryotic translation initiation factor 4E-binding protein 1-like [K07205]
* Eif4ebp1 (107155339): eukaryotic translation initiation factor 4E-binding protein 1 [K07205]
* Tsc1 (107151973): hamartin [K07206]
* Tsc2 (107146721): tuberin isoform X1 [K07207]
* Rheb (107148921): GTP-binding protein Rheb isoform X2 [K07208]
* Kras (107152729): GTPase KRas isoform X1 [K07827]
* Nras (107156178): GTPase NRas [K07828]
* Rac3 (107157825): ras-related C3 botulinum toxin substrate 3 [K07861]
* 107153111: solute carrier family 22 member 1-like isoform X1 [K08198]
* Slc22a2 (107153110): solute carrier family 22 member 2 [K08199]
* Slc22a3 (107153109): solute carrier family 22 member 3 [K08200]
* Slc22a4 (107148114): solute carrier family 22 member 4 isoform X1 [K08202]
* Slc22a5 (107148115): solute carrier family 22 member 5 isoform X2 [K08202]
* Hif1a (107145894): hypoxia-inducible factor 1-alpha isoform X1 [K08268]
* Ralgds (107151971): ral guanine nucleotide dissociation stimulator isoform X6 [K08732]
* Chka (107157020): choline kinase alpha isoform X3 [K14156; EC 2.7.1.32, 2.7.1.82]
* Chkb (107160254): choline/ethanolamine kinase isoform X2 [K14156; EC 2.7.1.32, 2.7.1.82]
* Slc5a7 (107154045): high affinity choline transporter 1 [K14387]
* Slc44a3 (107155084): choline transporter-like protein 3 isoform X1 [K15282]
* Slc44a4 (107143739): choline transporter-like protein 4 [K15377]
* Slc44a2 (107145188): choline transporter-like protein 2 isoform X3 [K15377]
* Slc44a5 (107146342): choline transporter-like protein 5 [K15377]
* Pla2g4d (107137643): cytosolic phospholipase A2 delta [K16342; EC 3.1.1.4]
* Pla2g4e (107137645): cytosolic phospholipase A2 epsilon isoform X1 [K16342; EC 3.1.1.4]
* Pla2g4f (107138189): cytosolic phospholipase A2 zeta isoform X1 [K16342; EC 3.1.1.4]
* Pla2g4b (107138195): cytosolic phospholipase A2 beta [K16342; EC 3.1.1.4]
* Pla2g4a (107147293): cytosolic phospholipase A2 [K16342; EC 3.1.1.4]
* Pla2g4c (107151580): cytosolic phospholipase A2 gamma isoform X1 [K16342; EC 3.1.1.4]
* Gpcpd1 (107139845): glycerophosphocholine phosphodiesterase GPCPD1 isoform X1 [K18695; EC 3.1.4.2]
* Prkcb (107146552): protein kinase C beta type isoform X1 [K19662; EC 2.7.11.13]
* Prkcg (107158898): protein kinase C gamma type [K19663; EC 2.7.11.13]

Name of this pathway: Choline metabolism in cancer - Marmota marmota marmota (Alpine marmot)
KEGG pathway mmma05231
Class: Human Diseases > Cancer: overview

Abnormal choline metabolism is emerging as a metabolic hallmark that is associated with oncogenesis and tumour progression. Following transformation, oncogenic signalling via pathways such as the RAS and PI3K-AKT pathways, and transcription factors associated with oncogenesis such as hypoxia-inducible factor 1 (HIF1) mediate overexpression and activation of choline cycle enzymes, which causes increased levels of choline-containing precursors and breakdown products of membrane phospholipids. These products of choline phospholipid metabolism, such as phosphocholine (PCho), diacylglycerol (DAG) and phosphatidic acid, may function as second messengers that are essential for the mitogenic activity of growth factors, particularly in the activation of the ras-raf-1-MAPK cascade and protein kinase C pathway.
